Organism: Aporhodopirellula rubra. Proteins placed by automatic annotation (unreviewed entries).

Sub-pathway: (S)-dihydroorotate from bicarbonate
Step 1 of 3: carbamoyl-phosphate synthase (glutamine-hydrolyzing) (EC 6.3.5.5); glutaminase (EC 3.5.1.2). Genes: carA (FHS27_006039, A0A7W5E605)
  hydrogencarbonate + L-glutamine + 2 ATP + H2O = carbamoyl phosphate + L-glutamate + 2 ADP + phosphate + 2 H(+) [RHEA:18633]
  L-glutamine + H2O = L-glutamate + NH4(+) [RHEA:15889]
Step 1 of 3: carbamoyl-phosphate synthase (glutamine-hydrolyzing) (EC 6.3.5.5); carbamoyl-phosphate synthase (ammonia) (EC 6.3.4.16). Genes: carB (FHS27_004828, A0A7W5E2G1)
  hydrogencarbonate + L-glutamine + 2 ATP + H2O = carbamoyl phosphate + L-glutamate + 2 ADP + phosphate + 2 H(+) [RHEA:18633]
  hydrogencarbonate + NH4(+) + 2 ATP = carbamoyl phosphate + 2 ADP + phosphate + 2 H(+) [RHEA:18029]
Step 2 of 3: aspartate carbamoyltransferase (EC 2.1.3.2). Genes: pyrB (FHS27_003233, A0A7W5H5E6)
  carbamoyl phosphate + L-aspartate = N-carbamoyl-L-aspartate + phosphate + H(+) [RHEA:20013]

Sub-pathway: UMP from orotate
Step 1 of 2: orotate phosphoribosyltransferase (EC 2.4.2.10). Genes: pyrE (FHS27_005860, A0A7W5E4J3)
  orotidine 5'-phosphate + diphosphate = orotate + 5-phospho-alpha-D-ribose 1-diphosphate [RHEA:10380]
Step 2 of 2: orotidine-5'-phosphate decarboxylase (EC 4.1.1.23). Genes: pyrF (FHS27_000903, A0A7W5DV90)
  orotidine 5'-phosphate + H(+) = UMP + CO2 [RHEA:11596]

Not placed at a step:
Member. Genes: pyrD (FHS27_000880, A0A7W5DV48)
  (S)-dihydroorotate + A = orotate + AH2 [RHEA:18073]
Other members. Genes: FHS27_001513 (A0A7W5DW91), FHS27_005164 (A0A7W5E340), FHS27_000962 (A0A7W5H4R1), FHS27_003947 (A0A7W5H7K1)

Pathway: UMP biosynthesis via de novo pathway (pyrimidine metabolism) in Aporhodopirellula rubra.
